Organism: Thalassolituus oleivorans MIL-1. Proteins placed by automatic annotation (unreviewed entries).

Sub-pathway: dUMP from dCTP (dUTP route)
Step 1 of 2: dCTP deaminase (EC 3.5.4.13). Genes: dcd (TOL_2263, M5DRX4)
  dCTP + H2O + H(+) = dUTP + NH4(+) [RHEA:22680]
Step 2 of 2: dUTP diphosphatase (EC 3.6.1.23). Genes: dut (TOL_0209, M5DNE7)
  dUTP + H2O = dUMP + diphosphate + H(+) [RHEA:10248]

Pathway: dUMP biosynthesis (pyrimidine metabolism) in Thalassolituus oleivorans MIL-1.
